phaeogem Schizocladia ischiensis: UTP and CTP dephosphorylation II
Organism: Schizocladia ischiensis
3 reactions and 6 genes.

1. UTP:ammonia ligase(ADP-forming)
   ATP + UTP + L-glutamine + H2O -> 2 H+ + ADP + phosphate + CTP + L-glutamate  (cytosol)
   Genes: (S_ischiensis_contig6_16380_1) or (S_ischiensis_contig67_17558_1) or (S_ischiensis_contig51_14795_1) or (S_ischiensis_contig91_20896_1)

2. ATP diphosphohydrolase (phosphate-forming)
   2 H2O + CTP -> 2 H+ + 2 phosphate + CMP  (cytosol)
   Genes: (S_ischiensis_contig55_15333_1 and S_ischiensis_contig55_15334_1) or (S_ischiensis_contig55_15333_1) or (S_ischiensis_contig55_15334_1)

3. UTP diphosphohydrolase
   2 H2O + UTP -> 2 H+ + 2 phosphate + UMP  (cytosol)
   Genes: (S_ischiensis_contig55_15333_1 and S_ischiensis_contig55_15334_1) or (S_ischiensis_contig55_15333_1) or (S_ischiensis_contig55_15334_1)

Genes: S_ischiensis_contig6_16380_1, S_ischiensis_contig67_17558_1, S_ischiensis_contig51_14795_1, S_ischiensis_contig91_20896_1, S_ischiensis_contig55_15333_1, S_ischiensis_contig55_15334_1